Coenzyme F0 biosynthesis in Geodermatophilus obscurus DSM 43160

Class: Cofactor biosynthesis. Proteins placed by automatic annotation (unreviewed entries).

Member: 5-amino-6-(D-ribitylamino)uracil--L-tyrosine 4-hydroxyphenyl transferase (EC 2.5.1.147); 7,8-didemethyl-8-hydroxy-5-deazariboflavin synthase (EC 4.3.1.32). Genes: Gobs_1483 (D2SC44)
  5-amino-6-(D-ribitylamino)uracil + L-tyrosine + S-adenosyl-L-methionine = 5-amino-5-(4-hydroxybenzyl)-6-(D-ribitylimino)-5,6-dihydrouracil + 2-iminoacetate + 5'-deoxyadenosine + L-methionine + H(+) [RHEA:55200]
  5-amino-5-(4-hydroxybenzyl)-6-(D-ribitylimino)-5,6-dihydrouracil + S-adenosyl-L-methionine = 7,8-didemethyl-8-hydroxy-5-deazariboflavin + 5'-deoxyadenosine + L-methionine + NH4(+) + H(+) [RHEA:55204]
